# Cornified envelope formation - Levilactobacillus zymae
KEGG pathway lzy04382
Organism: Levilactobacillus zymae (Prokaryotes > Bacteria > Bacilli > Levilactobacillus)
Projected from a reference pathway through KEGG orthologs, so not all of it need apply to this organism.
Class: Organismal Systems > Development and regeneration

## Genes
  LZ3411_0284: FIG00747604: hypothetical protein [K01201; EC 3.2.1.45]
  LZ3411_0597: Aminopeptidase C [K01372; EC 3.4.22.40]
  LZ3411_2440: Aminopeptidase C [K01372; EC 3.4.22.40]
